Riboflavin biosynthesis in Hydrogenophaga pseudoflava

Class: Cofactor biosynthesis. Proteins placed by automatic annotation (unreviewed entries).

Sub-pathway: 2-hydroxy-3-oxobutyl phosphate from D-ribulose 5-phosphate
Step 1 of 1: 3,4-dihydroxy-2-butanone-4-phosphate synthase (EC 4.1.99.12). Genes: ribBA2 (HPF_08805, A0A4V1ABF5)
  D-ribulose 5-phosphate = (2S)-2-hydroxy-3-oxobutyl phosphate + formate + H(+) [RHEA:18457]

Sub-pathway: 5-amino-6-(D-ribitylamino)uracil from GTP
Step 2 of 4: diaminohydroxyphosphoribosylaminopyrimidine deaminase (EC 3.5.4.26); 5-amino-6-(5-phosphoribosylamino)uracil reductase (EC 1.1.1.193). Genes: ribD (HPF_16140, A0A4V1ABU9)
  2,5-diamino-6-hydroxy-4-(5-phosphoribosylamino)-pyrimidine + H2O + H(+) = 5-amino-6-(5-phospho-D-ribosylamino)uracil + NH4(+) [RHEA:21868]
  5-amino-6-(5-phospho-D-ribitylamino)uracil + NADP(+) = 5-amino-6-(5-phospho-D-ribosylamino)uracil + NADPH + H(+) [RHEA:17845]

Sub-pathway: riboflavin from 2-hydroxy-3-oxobutyl phosphate and 5-amino-6-(D-ribitylamino)uracil
Step 1 of 2: 6,7-dimethyl-8-ribityllumazine synthase (EC 2.5.1.78). Genes: ribH1 (HPF_16150, A0A4P6X2Z9), ribH2 (HPF_19335, A0A4P6X5C1)
  (2S)-2-hydroxy-3-oxobutyl phosphate + 5-amino-6-(D-ribitylamino)uracil = 6,7-dimethyl-8-(1-D-ribityl)lumazine + phosphate + 2 H2O + H(+) [RHEA:26152]

Not placed at a step:
Other members. Genes: ribBA1 (HPF_05730, A0A4P6X0V8)
